A KEGG organism pathway
Organism: Balaenoptera musculus (blue whale) (Eukaryotes > Animals > Mammals > Artiodactyla)
The steps and any description are KEGG's general ones. This genome's genes are matched to them by orthology.

## Interactions and regulation (reference wiring, genes placed by orthology)
- Cortisol activates NR3C2.
- NR3C2 induces expression of SCNN1A/SCNN1B/SCNN1G, SGK1/118889154 [SGK1], KRAS and ATP1A3 group (ATP1A3, ATP1A2, ATP1A1, ATP1B2, ATP1B4, ATP1B1, ATP1B3, FXYD2, 118891264 [ATP1A], 118899485 [ATP1B]).
- SGK1/118889154 [SGK1] activates KCNJ1.
- SGK1/118889154 [SGK1] inhibits NEDD4L by phosphorylation.
- NEDD4L ubiquitinates SCNN1A/SCNN1B/SCNN1G.
- KRAS indirectly activates PIK3R1 group (PIK3R1, PIK3R2, PIK3CD, PIK3CA, PIK3CB, 118901944 [PIK3R1_2_3]).
- PIK3R1 group activates Phosphatidylinositol-3,4,5-trisphosphate.
- Phosphatidylinositol-3,4,5-trisphosphate activates PDPK1.
- PDPK1 activates SGK1/118889154 [SGK1] by phosphorylation.
- Aldosterone activates NR3C2.
- SFN binds NEDD4L.
- INS activates INSR.
- INSR activates IRS1.
- IRS1 activates PIK3R1 group.
- IGF1 activates INSR.

## Genes
- HSD11B2 (118885537): corticosteroid 11-beta-dehydrogenase isozyme 2 [K00071; EC 1.1.1.-]
- PIK3CD (118892181): phosphatidylinositol 4,5-bisphosphate 3-kinase catalytic subunit delta isoform isoform X1 [K00922; EC 2.7.1.153]
- PIK3CA (118894592): LOW QUALITY PROTEIN: phosphatidylinositol 4,5-bisphosphate 3-kinase catalytic subunit alpha isoform [K00922; EC 2.7.1.153]
- PIK3CB (118894671): phosphatidylinositol 4,5-bisphosphate 3-kinase catalytic subunit beta isoform isoform X1 [K00922; EC 2.7.1.153]
- FXYD2 (118899298): sodium/potassium-transporting ATPase subunit gamma isoform X1 [K01538]
- ATP1A3 (118885866): sodium/potassium-transporting ATPase subunit alpha-3 isoform X1 [K01539; EC 7.2.2.13]
- 118891264: sodium/potassium-transporting ATPase subunit alpha-4 [K01539; EC 7.2.2.13]
- ATP1A2 (118891267): sodium/potassium-transporting ATPase subunit alpha-2 isoform X1 [K01539; EC 7.2.2.13]
- ATP1A1 (118892615): sodium/potassium-transporting ATPase subunit alpha-1 [K01539; EC 7.2.2.13]
- ATP1B2 (118886639): sodium/potassium-transporting ATPase subunit beta-2 [K01540]
- ATP1B4 (118888893): protein ATP1B4 isoform X1 [K01540]
- ATP1B1 (118892873): sodium/potassium-transporting ATPase subunit beta-1 [K01540]
- ATP1B3 (118894625): sodium/potassium-transporting ATPase subunit beta-3 [K01540]
- 118899485: sodium/potassium-transporting ATPase subunit beta-3-like [K01540]
- PIK3R1 (118891709): phosphatidylinositol 3-kinase regulatory subunit alpha isoform X1 [K02649]
- PIK3R2 (118892996): phosphatidylinositol 3-kinase regulatory subunit beta isoform X1 [K02649]
- 118901944: phosphatidylinositol 3-kinase regulatory subunit gamma [K02649]
- PRKCA (118886504): protein kinase C alpha type isoform X1 [K02677; EC 2.7.11.13]
- MAPK3 (118880663): mitogen-activated protein kinase 3 isoform X1 [K04371; EC 2.7.11.24]
- MAPK1 (118906690): mitogen-activated protein kinase 1 [K04371; EC 2.7.11.24]
- INS (118899337): insulin [K04526]
- INSR (118892062): insulin receptor isoform X1 [K04527; EC 2.7.10.1]
- SCNN1A (118902266): amiloride-sensitive sodium channel subunit alpha [K04824]
- SCNN1B (118881798): amiloride-sensitive sodium channel subunit beta [K04825]
- SCNN1G (118881865): amiloride-sensitive sodium channel subunit gamma [K04827]
- KCNJ1 (118898813): potassium inwardly-rectifying channel subfamily J member 1 [K04995]
- IGF1 (118901824): insulin-like growth factor I isoform X1 [K05459]
- PDPK1 (118880851): LOW QUALITY PROTEIN: 3-phosphoinositide-dependent protein kinase 1 [K06276; EC 2.7.11.1]
- SFN (118901317): 14-3-3 protein sigma [K06644]
- KRAS (118901791): GTPase KRas isoform X1 [K07827]
- NR3C2 (118895961): mineralocorticoid receptor [K08555]
- 118889154: LOW QUALITY PROTEIN: serine/threonine-protein kinase Sgk1-like [K13302; EC 2.7.11.1]
- SGK1 (118905080): serine/threonine-protein kinase Sgk1 isoform X1 [K13302; EC 2.7.11.1]
- NEDD4L (118906929): E3 ubiquitin-protein ligase NEDD4-like isoform X1 [K13305; EC 2.3.2.26]
- NHERF2 (118881815): sodium/hydrogen exchange regulatory cofactor NHE-RF2 [K13358]
- IRS1 (118897871): insulin receptor substrate 1 [K16172]
- PRKCB (118881786): protein kinase C beta type isoform X1 [K19662; EC 2.7.11.13]
- PRKCG (118884764): protein kinase C gamma type [K19663; EC 2.7.11.13]

This pathway is Aldosterone-regulated sodium reabsorption - Balaenoptera musculus (blue whale).
KEGG pathway bmus04960
Class: Organismal Systems > Excretory system
